A KEGG organism pathway
Organism: Paraurantiacibacter namhicola (Prokaryotes > Bacteria > Alphaproteobacteria > Paraurantiacibacter)
Genes are placed on KEGG's reference pathway by orthology. The organism may not use every step.

Reaction sequence 1:
(1) 5-Phospho-alpha-D-ribose 1-diphosphate <=> 1-(5-Phospho-D-ribosyl)-ATP. 1-(5-Phospho-D-ribosyl)-ATP + Diphosphate <=> ATP + 5-Phospho-alpha-D-ribose 1-diphosphate (R01071, EC 2.4.2.17). Catalysed by ATP phosphoribosyltransferase: hisG (A6F65_01147); ATP phosphoribosyltransferase regulatory subunit: hisZ (A6F65_01076).
(2) 1-(5-Phospho-D-ribosyl)-ATP => Phosphoribosyl-AMP. 1-(5-Phospho-D-ribosyl)-ATP + H2O <=> Phosphoribosyl-AMP + Diphosphate (R04035, EC 3.6.1.31). Catalysed by phosphoribosyl-ATP pyrophosphohydrolase: hisE (A6F65_00987).
(3) Phosphoribosyl-AMP => 5-(5-Phospho-D-ribosylaminoformimino)-1-(5-phosphoribosyl)-imidazole-4-carboxamide. Phosphoribosyl-AMP + H2O <=> 5-(5-Phospho-D-ribosylaminoformimino)-1-(5-phosphoribosyl)-imidazole-4-carboxamide (R04037, EC 3.5.4.19). Catalysed by phosphoribosyl-AMP cyclohydrolase: A6F65_01721.
(4) 5-(5-Phospho-D-ribosylaminoformimino)-1-(5-phosphoribosyl)-imidazole-4-carboxamide <=> N-(5'-Phospho-D-1'-ribulosylformimino)-5-amino-1-(5''-phospho-D-ribosyl)-4-imidazolecarboxamide (R04640, EC 5.3.1.16). Catalysed by phosphoribosylformimino-5-aminoimidazole carboxamide ribotide isomerase: hisA (A6F65_00984).
(5) N-(5'-Phospho-D-1'-ribulosylformimino)-5-amino-1-(5''-phospho-D-ribosyl)-4-imidazolecarboxamide => D-erythro-1-(Imidazol-4-yl)glycerol 3-phosphate. N-(5'-Phospho-D-1'-ribulosylformimino)-5-amino-1-(5''-phospho-D-ribosyl)-4-imidazolecarboxamide + L-Glutamine <=> D-erythro-1-(Imidazol-4-yl)glycerol 3-phosphate + 1-(5'-Phosphoribosyl)-5-amino-4-imidazolecarboxamide + L-Glutamate (R04558, EC 4.3.2.10). Catalysed by imidazole glycerol-phosphate synthase subunit HisF: hisF (A6F65_00985); imidazole glycerol-phosphate synthase subunit HisH: hisH1 (A6F65_00983).
(6) D-erythro-1-(Imidazol-4-yl)glycerol 3-phosphate => 3-(Imidazol-4-yl)-2-oxopropyl phosphate. D-erythro-1-(Imidazol-4-yl)glycerol 3-phosphate <=> 3-(Imidazol-4-yl)-2-oxopropyl phosphate + H2O (R03457, EC 4.2.1.19). Catalysed by imidazoleglycerol-phosphate dehydratase: hisB (A6F65_00982).
(7) 3-(Imidazol-4-yl)-2-oxopropyl phosphate <=> L-Histidinol phosphate. L-Histidinol phosphate + 2-Oxoglutarate <=> 3-(Imidazol-4-yl)-2-oxopropyl phosphate + L-Glutamate (R03243, EC 2.6.1.9). Catalysed by histidinol-phosphate aminotransferase: hisC2 (A6F65_00752).
(8) L-Histidinol phosphate => L-Histidinol. L-Histidinol phosphate + H2O <=> L-Histidinol + Orthophosphate (R03013, EC 3.1.3.15). Catalysed by histidinol-phosphatase: hisN (A6F65_00299).
(9) L-Histidinol => L-Histidinal. L-Histidinol + NAD+ <=> L-Histidinal + NADH + H+ (R03012, EC 1.1.1.23). Catalysed by histidinol dehydrogenase: hisD (A6F65_01146).
(10) L-Histidinal => L-Histidine. L-Histidinal + H2O + NAD+ <=> L-Histidine + NADH + H+ (R01163, EC 1.1.1.23). Catalysed by histidinol dehydrogenase: hisD.

Further reactions:
  L-Glutamate + L-Cysteine => gamma-L-Glutamyl-L-cysteine. ATP + L-Glutamate + L-Cysteine <=> ADP + Orthophosphate + gamma-L-Glutamyl-L-cysteine (R00894, EC 6.3.2.2). Catalysed by glutamate---cysteine ligase: gshA (A6F65_02063).
  L-Histidine => Hercynine. L-Histidine + 3 S-Adenosyl-L-methionine + H+ <=> Hercynine + 3 S-Adenosyl-L-homocysteine (R01169, EC 2.1.1.44). Catalysed by L-histidine Nalpha-methyltransferase: egtD (A6F65_01268).
  Imidazole-4-acetaldehyde => Imidazole-4-acetate. Imidazole-4-acetaldehyde + NAD+ + H2O <=> Imidazole-4-acetate + NADH + H+ (R04065, EC 1.2.1.3). Catalysed by aldehyde dehydrogenase (NAD+): gbsA (A6F65_00121), yfmT (A6F65_02545).
  N-Methylhistamine => Methylimidazole acetaldehyde. N-Methylhistamine + H2O + Oxygen <=> Methylimidazole acetaldehyde + Ammonia + Hydrogen peroxide (R04674, EC 1.4.3.4). Catalysed by monoamine oxidase: rebO (A6F65_00047).

The pathway described above: Histidine metabolism - Paraurantiacibacter namhicola
KEGG pathway anh00340
Class: Metabolism > Amino acid metabolism

Modules complete in this genome:
  Histidine biosynthesis, PRPP => histidine (M00026)
